Tricarboxylic acid cycle in Rhizobium rhizogenes K84

Class: Carbohydrate metabolism. Proteins placed by automatic annotation (unreviewed entries).

Sub-pathway: succinate from succinyl-CoA (ligase route)
Step 1 of 1: succinate--CoA ligase (ADP-forming) (EC 6.2.1.5); succinate--CoA ligase (GDP-forming) (EC 6.2.1.4). Genes: sucD (Arad_4333, B9JCF2)
  succinate + ATP + CoA = succinyl-CoA + ADP + phosphate [RHEA:17661]
  GTP + succinate + CoA = succinyl-CoA + GDP + phosphate [RHEA:22120]

Sub-pathway: fumarate from succinate (eukaryal route)
Step 1 of 1: succinate dehydrogenase (EC 1.3.5.1). Genes: sdhB (Arad_4342, B9JCF9), sdhA (Arad_4345, B9JCG0)
  a quinone + succinate = fumarate + a quinol [RHEA:40523]

Sub-pathway: (S)-malate from fumarate
Step 1 of 1: fumarate hydratase (EC 4.2.1.2). Genes: fumC (Arad_2691, B9JFY2)
  (S)-malate = fumarate + H2O [RHEA:12460]

Sub-pathway: oxaloacetate from (S)-malate (quinone route)
Step 1 of 1: malate dehydrogenase (quinone) (EC 1.1.5.4). Genes: mqo (Arad_0682, B9J8C8)
  (S)-malate + a quinone = a quinol + oxaloacetate [RHEA:46012]

Sub-pathway: isocitrate from oxaloacetate
Step 1 of 2: citrate synthase (unknown stereospecificity) (EC 2.3.3.16); citrate (Si)-synthase (EC 2.3.3.1). Genes: gltA (Arad_2236, B9JEY3), Arad_2446 (B9JFE4)
  oxaloacetate + acetyl-CoA + H2O = citrate + CoA + H(+) [RHEA:16845]
Step 2 of 2: aconitate hydratase (EC 4.2.1.3); 2-methylisocitrate dehydratase (EC 4.2.1.99). Genes: acnA (Arad_4394, B9JCK3)
  citrate = D-threo-isocitrate [RHEA:10336]
  (2S,3R)-3-hydroxybutane-1,2,3-tricarboxylate = 2-methyl-cis-aconitate + H2O [RHEA:17941]

Not placed at a step:
Other members. Genes: sdhD (Arad_4346, B9JCG1), cisZ (Arad_2445, B9JFE3)
